Peroxisome - Jeotgalibacillus malaysiensis
KEGG pathway jeo04146
Organism: Jeotgalibacillus malaysiensis (Prokaryotes > Bacteria > Bacilli > Jeotgalibacillus)
Genes are placed on KEGG's reference pathway by orthology. The organism may not use every step.
Class: Cellular Processes > Transport and catabolism

Genes:
JMA_24230: isocitrate dehydrogenase [K00031; EC 1.1.1.42]
JMA_20480: hydroxymethylglutaryl-CoA lyase [K01640; EC 4.1.3.4]
JMA_13570: long-chain fatty acid--CoA ligase [K01897; EC 6.2.1.3]
JMA_23870: long-chain fatty acid--CoA ligase [K01897; EC 6.2.1.3]
JMA_34170: hydroperoxidase II [K03781; EC 1.11.1.6]
JMA_21490: superoxide dismutase [K04564; EC 1.15.1.1]
JMA_06370: hypothetical protein [K04565; EC 1.15.1.1]
